A KEGG organism pathway
Organism: Alteromonas algae (Prokaryotes > Bacteria > other Gammaproteobacteria > Alteromonas)
Derived from the reference map by orthology, which does not show that the pathway is active here.
Only part of this genome's gene assignments is listed here.

[Reaction sequence 1 (genes listed for only part of it)]
Step 1: 2-Oxoglutarate + Enzyme N6-(lipoyl)lysine => [Dihydrolipoyllysine-residue succinyltransferase] S-succinyldihydrolipoyllysine. 2-Oxoglutarate + Thiamin diphosphate <=> 3-Carboxy-1-hydroxypropyl-ThPP + CO2 (R00621, EC 1.2.4.2). Catalysed by 2-oxoglutarate dehydrogenase E1 component: sucA (ACOJRU_09290). Then: 3-Carboxy-1-hydroxypropyl-ThPP + Enzyme N6-(lipoyl)lysine <=> [Dihydrolipoyllysine-residue succinyltransferase] S-succinyldihydrolipoyllysine + Thiamin diphosphate (R03316, EC 1.2.4.2). Catalysed by 2-oxoglutarate dehydrogenase E1 component: sucA. Alternatively: 2-Oxoglutarate + Enzyme N6-(lipoyl)lysine <=> [Dihydrolipoyllysine-residue succinyltransferase] S-succinyldihydrolipoyllysine + CO2 (R01700, EC 1.2.4.2). Catalysed by 2-oxoglutarate dehydrogenase E1 component: sucA.
Step 2: [Dihydrolipoyllysine-residue succinyltransferase] S-succinyldihydrolipoyllysine <=> Succinyl-CoA + Enzyme N6-(dihydrolipoyl)lysine. Succinyl-CoA + Enzyme N6-(dihydrolipoyl)lysine <=> CoA + [Dihydrolipoyllysine-residue succinyltransferase] S-succinyldihydrolipoyllysine (R02570, EC 2.3.1.61). Catalysed by 2-oxoglutarate dehydrogenase E2 component (dihydrolipoamide succinyltransferase): odhB (ACOJRU_09285).
Step 3: Enzyme N6-(dihydrolipoyl)lysine <=> Enzyme N6-(lipoyl)lysine. Enzyme N6-(dihydrolipoyl)lysine + NAD+ <=> Enzyme N6-(lipoyl)lysine + NADH + H+ (R07618, EC 1.8.1.4). Catalysed by dihydrolipoyl dehydrogenase: lpdA (ACOJRU_13125).
Step 4: Succinyl-CoA <=> Succinate. ATP + Succinate + CoA <=> ADP + Orthophosphate + Succinyl-CoA (R00405, EC 6.2.1.5). Catalysed by succinyl-CoA synthetase alpha subunit: sucD (ACOJRU_09275); succinyl-CoA synthetase beta subunit: sucC (ACOJRU_09280).
Step 5: Succinate <=> Fumarate. Quinone + Succinate <=> Hydroquinone + Fumarate (R02164, EC 1.3.5.1). Catalysed by succinate dehydrogenase flavoprotein subunit: sdhA (ACOJRU_09300); succinate dehydrogenase membrane anchor subunit: sdhD (ACOJRU_09305).
Step 6: Fumarate <=> (S)-Malate. Reaction R01082.
Step 7: (S)-Malate <=> Oxaloacetate. (S)-Malate + NAD+ <=> Oxaloacetate + NADH + H+ (R00342, EC 1.1.1.37). Catalysed by malate dehydrogenase: mdh (ACOJRU_14785).

[Reaction sequence 2]
Step 1: Pyruvate + Thiamin diphosphate => 2-(alpha-Hydroxyethyl)thiamine diphosphate. Pyruvate + Thiamin diphosphate <=> 2-(alpha-Hydroxyethyl)thiamine diphosphate + CO2 (R00014, EC 1.2.4.1). Catalysed by pyruvate dehydrogenase E1 component: aceE (ACOJRU_13135).
Step 2: 2-(alpha-Hydroxyethyl)thiamine diphosphate + Enzyme N6-(lipoyl)lysine <=> [Dihydrolipoyllysine-residue acetyltransferase] S-acetyldihydrolipoyllysine + Thiamin diphosphate (R03270, EC 1.2.4.1). Catalysed by pyruvate dehydrogenase E1 component: aceE.
Step 3: [Dihydrolipoyllysine-residue acetyltransferase] S-acetyldihydrolipoyllysine <=> Acetyl-CoA + Enzyme N6-(dihydrolipoyl)lysine. Acetyl-CoA + Enzyme N6-(dihydrolipoyl)lysine <=> CoA + [Dihydrolipoyllysine-residue acetyltransferase] S-acetyldihydrolipoyllysine (R02569, EC 2.3.1.12). Catalysed by pyruvate dehydrogenase E2 component (dihydrolipoyllysine-residue acetyltransferase): aceF (ACOJRU_13130).
* Alternative to steps 1-3: Pyruvate => Acetyl-CoA. Pyruvate + CoA + NAD+ <=> Acetyl-CoA + CO2 + NADH + H+ (R00209, EC 1.2.1.104). Catalysed by pyruvate dehydrogenase E1 component: aceE; dihydrolipoyl dehydrogenase: lpdA; pyruvate dehydrogenase E2 component (dihydrolipoyllysine-residue acetyltransferase): aceF.
Step 4: Enzyme N6-(dihydrolipoyl)lysine <=> Enzyme N6-(lipoyl)lysine. Reaction R07618 (lpdA), as in step 3 of reaction sequence 1.

[Reaction sequence 3 (genes listed for only part of it)]
Step 1: Oxaloacetate + Acetyl-CoA <=> Citrate. Citrate + CoA <=> Acetyl-CoA + H2O + Oxaloacetate (R00351, EC 2.3.3.5). Catalysed by 2-methylcitrate synthase: prpC (ACOJRU_13650).
Step 2: Citrate <=> Isocitrate. Reaction R01325 then R01900 or R01324.
Step 3: Isocitrate => 2-Oxoglutarate. Isocitrate + NADP+ <=> Oxalosuccinate + NADPH + H+ (R01899, EC 1.1.1.42). Catalysed by isocitrate dehydrogenase: ACOJRU_09985. Then: Oxalosuccinate <=> 2-Oxoglutarate + CO2 (R00268, EC 1.1.1.42). Catalysed by isocitrate dehydrogenase: ACOJRU_09985. Alternatively: Isocitrate + NADP+ <=> 2-Oxoglutarate + CO2 + NADPH + H+ (R00267, EC 1.1.1.42). Catalysed by isocitrate dehydrogenase: ACOJRU_09985.

Name of this pathway: Citrate cycle (TCA cycle) - Alteromonas algae
KEGG pathway aale00020
Class: Metabolism > Carbohydrate metabolism

[Modules complete in this genome]
* Citrate cycle, first carbon oxidation, oxaloacetate => 2-oxoglutarate (M00010)
* Citrate cycle, second carbon oxidation, 2-oxoglutarate => oxaloacetate (M00011)
* Gluconeogenesis, oxaloacetate => fructose-6P (M00003)
* Pyruvate oxidation, pyruvate => acetyl-CoA (M00307)
* Methylcitrate cycle (M00982)
